Pathway: Ribosome - Thomasclavelia spiroformis
KEGG pathway tsf03010
Organism: Thomasclavelia spiroformis (Prokaryotes > Bacteria > other Bacillota > Thomasclavelia)
Derived from the reference map by orthology, which does not show that the pathway is active here.
Class: Genetic Information Processing > Translation

Genes:
  rpsB (NQ543_06180): 30S ribosomal protein S2 [K02967]
  rpsC (NQ543_11420): 30S ribosomal protein S3 [K02982]
  rpsD (NQ543_08420): 30S ribosomal protein S4 [K02986]
  rpsE (NQ543_11365): 30S ribosomal protein S5 [K02988]
  rpsF (NQ543_11890): 30S ribosomal protein S6 [K02990]
  rpsG (NQ543_11525): 30S ribosomal protein S7 [K02992]
  rpsH (NQ543_11380): 30S ribosomal protein S8 [K02994]
  rpsI (NQ543_10565): 30S ribosomal protein S9 [K02996]
  rpsJ (NQ543_11455): 30S ribosomal protein S10 [K02946]
  rpsK (NQ543_11320): 30S ribosomal protein S11 [K02948]
  rpsL (NQ543_11530): 30S ribosomal protein S12 [K02950]
  rpsM (NQ543_11325): 30S ribosomal protein S13 [K02952]
  NQ543_11385: type Z 30S ribosomal protein S14 [K02954]
  rpsO (NQ543_03385): 30S ribosomal protein S15 [K02956]
  rpsP (NQ543_06240): 30S ribosomal protein S16 [K02959]
  rpsQ (NQ543_11405): 30S ribosomal protein S17 [K02961]
  rpsR (NQ543_11880): 30S ribosomal protein S18 [K02963]
  rpsS (NQ543_11430): 30S ribosomal protein S19 [K02965]
  rpsT (NQ543_03730): 30S ribosomal protein S20 [K02968]
  rpsU (NQ543_02380): 30S ribosomal protein S21 [K02970]
  rplA (NQ543_11560): 50S ribosomal protein L1 [K02863]
  rplB (NQ543_11435): 50S ribosomal protein L2 [K02886]
  rplC (NQ543_11450): 50S ribosomal protein L3 [K02906]
  rplD (NQ543_11445): 50S ribosomal protein L4 [K02926]
  rplE (NQ543_11390): 50S ribosomal protein L5 [K02931]
  rplF (NQ543_11375): 50S ribosomal protein L6 [K02933]
  rplL (NQ543_11550): 50S ribosomal protein L7/L12 [K02935]
  rplI (NQ543_00790): 50S ribosomal protein L9 [K02939]
  rplJ (NQ543_11555): 50S ribosomal protein L10 [K02864]
  rplK (NQ543_11565): 50S ribosomal protein L11 [K02867]
  rplM (NQ543_10570): 50S ribosomal protein L13 [K02871]
  rplN (NQ543_11400): 50S ribosomal protein L14 [K02874]
  rplO (NQ543_11355): 50S ribosomal protein L15 [K02876]
  rplP (NQ543_11415): 50S ribosomal protein L16 [K02878]
  rplQ (NQ543_11310): 50S ribosomal protein L17 [K02879]
  rplR (NQ543_11370): 50S ribosomal protein L18 [K02881]
  rplS (NQ543_06220): 50S ribosomal protein L19 [K02884]
  rplT (NQ543_01645): 50S ribosomal protein L20 [K02887]
  rplU (NQ543_07440): 50S ribosomal protein L21 [K02888]
  rplV (NQ543_11425): 50S ribosomal protein L22 [K02890]
  rplW (NQ543_11440): 50S ribosomal protein L23 [K02892]
  rplX (NQ543_11395): 50S ribosomal protein L24 [K02895]
  rpmA (NQ543_07430): 50S ribosomal protein L27 [K02899]
  rpmB (NQ543_07275): 50S ribosomal protein L28 [K02902]
  rpmC (NQ543_11410): 50S ribosomal protein L29 [K02904]
  rpmD (NQ543_11360): 50S ribosomal protein L30 [K02907]
  rpmE (NQ543_01020): 50S ribosomal protein L31 [K02909]
  rpmF (NQ543_02465): 50S ribosomal protein L32 [K02911]
  rpmG (NQ543_05590): 50S ribosomal protein L33 [K02913]
  rpmG (NQ543_10935): 50S ribosomal protein L33 [K02913]
  rpmH (NQ543_12065): 50S ribosomal protein L34 [K02914]
  rpmI (NQ543_01640): 50S ribosomal protein L35 [K02916]
  rpmJ (NQ543_11330): 50S ribosomal protein L36 [K02919]
  NQ543_02580: 16S ribosomal RNA [K01977]
  NQ543_02805: 16S ribosomal RNA [K01977]
  NQ543_08680: 16S ribosomal RNA [K01977]
  NQ543_10880: 16S ribosomal RNA [K01977]
  NQ543_11475: 16S ribosomal RNA [K01977]
  NQ543_11490: 16S ribosomal RNA [K01977]
  NQ543_11505: 16S ribosomal RNA [K01977]
  NQ543_02585: 23S ribosomal RNA [K01980]
  NQ543_02810: 23S ribosomal RNA [K01980]
  NQ543_08675: 23S ribosomal RNA [K01980]
  NQ543_10875: 23S ribosomal RNA [K01980]
  NQ543_11470: 23S ribosomal RNA [K01980]
  NQ543_11485: 23S ribosomal RNA [K01980]
  NQ543_11500: 23S ribosomal RNA [K01980]
